Pathway: Phosphotransferase system (PTS) - Phaeobacter gallaeciensis DSM 26640
KEGG pathway pgd02060
Organism: Phaeobacter gallaeciensis DSM 26640 (Prokaryotes > Bacteria > Alphaproteobacteria > Phaeobacter)
Projected from a reference pathway through KEGG orthologs, so not all of it need apply to this organism.
Class: Environmental Information Processing > Membrane transport

Interactions and regulation (reference wiring, genes placed by orthology):
- Gal_00254 [ptsH] activates Gal_00253 [manXa] by phosphorylation.
- Gal_00253 [manXa] is linked to D-Mannose 6-phosphate (relation type not given).
- D-Mannose is linked to Gal_00253 [manXa] (relation type not given).
- Nitrogen is linked to Gal_03665 [ptsN] (relation type not given).

Genes:
- Gal_00254: Phosphotransferase System HPr (HPr) Family [K02784]
- Gal_00253: Phosphotransferase system, mannose/fructose-specific component IIA [K02793; EC 2.7.1.191]
- Gal_01042: phosphoenolpyruvate-protein phosphotransferase [K08484; EC 2.7.3.9]
- Gal_03665: Phosphotransferase system mannitol/fructose-specific IIA domain protein (Ntr-type) [K02806; EC 2.7.1.-]
